Carbohydrate-active enzymes of one genome, by CAZy family (locus or protein name [GenBank protein]).
Glycoside Hydrolases (GH) in 72 proteins; GlycosylTransferases (GT) in 42 proteins; Carbohydrate Esterases (CE) in 6 proteins; Auxiliary Activitys (AA) in 2 proteins; Carbohydrate-Binding Modules (CBM) in 19 proteins

GH1
  RIK64_22220 [WNI58738.1]
  RIK64_12580 [WNI56955.1]
  RIK64_05875 [WNI59913.1]
  RIK64_00790 [WNI58980.1]
  RIK64_20320 [WNI58390.1]
  RIK64_01505 (BglA) [WNI59114.1]
GH2
  RIK64_10790 [WNI60824.1]
GH3
  RIK64_14880 [WNI57385.1]
  RIK64_14200 (NagZ) [WNI61033.1]
  RIK64_20750 (BglX) [WNI58471.1]
GH4
  RIK64_05680 [WNI59875.1]
  RIK64_14655 [WNI57345.1]
  RIK64_22460 [WNI58785.1]
GH5
  RIK64_08340 [WNI60363.1]
GH8
  RIK64_04320 (BcsZ) [WNI60959.1]
GH13
  RIK64_16375 [WNI57665.1]
  RIK64_19750 (AmyA) [WNI58291.1]
  RIK64_16835 (TreY) [WNI57748.1]
  RIK64_08110 (TreC) [WNI60321.1]
  RIK64_06435 [WNI60020.1]
  RIK64_17815 [WNI57933.1]
GH18
  RIK64_14495 [WNI57316.1]
GH18+CBM12
  RIK64_10085 [WNI60690.1]
  RIK64_09965 [WNI60667.1]
GH18+CBM5+CBM5
  RIK64_12940 [WNI57027.1]
GH19+CBM73
  RIK64_12950 [WNI57029.1]
GH20
  RIK64_08130 [WNI60324.1]
GH23
  RIK64_01820 (MltC) [WNI60937.1]
  RIK64_18630 (EmtA) [WNI58087.1]
  RIK64_12945 (IagB) [WNI57028.1]
  RIK64_10075 [WNI60688.1]
  RIK64_08850 (SltY) [WNI60458.1]
  RIK64_22595 (MltF) [WNI58812.1]
GH23+CBM50+CBM50
  RIK64_09895 (MltD) [WNI60654.1]
GH24
  RIK64_17655 [WNI57901.1]
  RIK64_19050 [WNI58163.1]
  RIK64_04255 (fragment) [WNI59624.1]
GH31
  RIK64_05235 [WNI59792.1]
  RIK64_06025 (YicI) [WNI59941.1]
  RIK64_12605 [WNI56960.1]
GH32
  RIK64_16940 [WNI57767.1]
  RIK64_20640 [WNI58450.1]
GH36
  RIK64_02675 [WNI59331.1]
  RIK64_05100 [WNI59765.1]
GH37
  RIK64_18610 [WNI58083.1]
  RIK64_04240 [WNI59621.1]
GH38
  RIK64_12105 (MngB) [WNI56870.1]
  RIK64_08090 [WNI60318.1]
GH43
  RIK64_09350 [WNI60554.1]
GH43+CBM91
  RIK64_08210 [WNI60338.1]
GH65
  RIK64_17780 [WNI57926.1]
GH73
  RIK64_14065 (FlgJ) [WNI57237.1]
  RIK64_06440 [WNI60021.1]
GH77
  RIK64_03905 (MalQ) [WNI59560.1]
GH88
  RIK64_02105 [WNI59226.1]
GH102
  RIK64_01190 (MltA) [WNI59057.1]
GH103
  RIK64_00710 (MltB) [WNI58964.1]
GH104
  RIK64_20615 (fragment) [WNI58446.1]
GH105
  RIK64_19420 [WNI61082.1]
GH127
  RIK64_06370 [WNI60008.1]
GH154
  RIK64_02115 [WNI59228.1]
GH186
  RIK64_13910 (MdoG) [WNI57206.1]
  RIK64_16440 [WNI57677.1]
GHnc
  RIK64_05710 [WNI59881.1]
  RIK64_21170 [WNI58547.1]
  RIK64_14150 (YceG) [WNI57254.1]
GT2
  RIK64_13915 (MdoH) [WNI57207.1]
  RIK64_06220 [WNI59979.1]
  RIK64_06145 [WNI59964.1]
  RIK64_06135 [WNI59962.1]
  RIK64_20455 (WcaE) [WNI58416.1]
  RIK64_04330 (BcsA) [WNI59637.1]
  RIK64_20345 [WNI58395.1]
  RIK64_19765 [WNI58292.1]
  RIK64_20475 (WcaA) [WNI58419.1]
  RIK64_06175 [WNI59970.1]
  RIK64_04045 [WNI59586.1]
  RIK64_04120 (ArnC) [WNI60955.1]
  RIK64_01940 (PgaC) [WNI59193.1]
GT4
  RIK64_06155 [WNI59966.1]
  RIK64_20400 (WcaL) [WNI58406.1]
  RIK64_06150 [WNI59965.1]
  RIK64_20430 (WcaI) [WNI58412.1]
  RIK64_06215 [WNI59978.1]
GT5
  RIK64_03945 (GlgA) [WNI60952.1]
GT9
  RIK64_06160 (RfaQ) [WNI59967.1]
  RIK64_06185 (RfaC) [WNI59972.1]
  RIK64_06190 (RfaF) [WNI59973.1]
GT17
  RIK64_18885 [WNI61076.1]
GT19
  RIK64_09745 (LpxB) [WNI60630.1]
GT20
  RIK64_19540 (OtsA) [WNI58255.1]
GT26
  RIK64_04645 (WecG) [WNI59686.1]
GT28
  RIK64_09250 (MurG) [WNI60534.1]
GT30
  RIK64_06140 (WaaA) [WNI59963.1]
GT35
  RIK64_03910 (MalP) [WNI59561.1]
  RIK64_03940 (GlgP) [WNI59567.1]
GT51
  RIK64_03810 (MrcA) [WNI59541.1]
  RIK64_02990 (MtgA) [WNI59391.1]
  RIK64_09550 (MrcB) [WNI60591.1]
  RIK64_22445 (PbpC) [WNI58782.1]
GT56
  RIK64_04655 [WNI59688.1]
GT83
  RIK64_04105 (ArnT) [WNI59597.1]
GT119
  RIK64_09245 (FtsW) [WNI60533.1]
  RIK64_11755 (MrdB) [WNI56813.1]
GT120
  RIK64_04650 (WzyE) [WNI59687.1]
GT121
  RIK64_06170 [WNI59969.1]
GT130
  RIK64_20340 [WNI58394.1]
GTnc
  RIK64_20465 (WcaC) [WNI58417.1]
CE4
  RIK64_13600 (PuuE) [WNI61028.1]
CE4+GH153
  RIK64_01935 (PgaB) [WNI59192.1]
CE8
  RIK64_12290 [WNI56900.1]
CE9
  RIK64_11905 (NagA) [WNI56834.1]
CE11
  RIK64_09280 (LpxC) [WNI60540.1]
CEnc
  RIK64_14660 (ChbG) [WNI57346.1]
AA10+CBM5
  RIK64_09990 [WNI60672.1]
AA10+CBM73
  RIK64_08135 (GbpA) [WNI60325.1]
CBM5
  RIK64_10000 [WNI60674.1]
CBM34+GH13
  RIK64_10480 (MalZ) [WNI60764.1]
CBM48+GH13
  RIK64_03960 (GlgB) [WNI59570.1]
  RIK64_16840 (TreZ) [WNI57749.1]
  RIK64_03955 (GlgX) [WNI59569.1]
  RIK64_16830 (GlgX) [WNI57747.1]
CBM50
  RIK64_02100 (LysM) [WNI59225.1]
  RIK64_00945 (NlpD) [WNI59010.1]
  RIK64_01440 (ActS) [WNI59102.1]
  RIK64_19330 (MepM) [WNI58215.1]
CBM50+CBM50
  RIK64_21795 [WNI58666.1]

Name of this entry: Enterobacter bugandensis 31A:C.